DNA damage response > homologous recombination repair (HR) > single-strand annealing (SSA) pathway
Ceratophyllum demersum, MapMan bin assignment (PLAZA 5.0)

Identifier: 14.3.8
Parent bin: DNA damage response > homologous recombination repair (HR)
Child terms with annotated genes: DNA damage response > homologous recombination repair (HR) > single-strand annealing (SSA) pathway > protein factor (RAD51B) (1)

DNA damage response > homologous recombination repair (HR) > single-strand annealing (SSA) pathway > protein factor (RAD51B) (1):
- CDE04G2273
